Mitophagy - animal - Aptenodytes forsteri (emperor penguin)
KEGG pathway afor04137
Organism: Aptenodytes forsteri (emperor penguin) (Eukaryotes > Animals > Birds > other Neoaves)
The steps and any description are KEGG's general ones. This genome's genes are matched to them by orthology.
Only part of this genome's gene assignments is listed here.
Class: Cellular Processes > Transport and catabolism

Interactions and regulation (reference wiring, genes placed by orthology):
AMFR activates the complex of RPS27A/UBB/103902823 [RP-L40e] + MFN1 group (MFN1, MFN2, RHOT1, FKBP8, TOMM70) by ubiquitination.
SMURF1/SMURF2 activates the complex of RPS27A/UBB/103902823 [RP-L40e] + MFN1 group by ubiquitination.
TRAF2 activates the complex of RPS27A/UBB/103902823 [RP-L40e] + MFN1 group by ubiquitination.
AMBRA1 activates PINK1.
PINK1 activates BCL2L1 by phosphorylation.
BCL2L1 inhibits PGAM5.
PGAM5 inhibits FUNDC1 by dephosphorylation.
FUNDC1 binds GABARAPL1 group (GABARAPL1, GABARAPL2, MAP1LC3C, MAP1LC3B, MAP1LC3A, 103901573 [MAP1LC]).
The complex of PINK1 + TOMM70 + TOMM20 activates SIAH1, ARIH1 and BECN1.
The complex of PINK1 + TOMM70 + TOMM20 activates PRKN by phosphorylation.
ARIH1 activates the complex of RPS27A/UBB/103902823 [RP-L40e] + MFN1 group by ubiquitination.
SIAH1 activates the complex of RPS27A/UBB/103902823 [RP-L40e] + MFN1 group by ubiquitination.
PRKN activates the complex of RPS27A/UBB/103902823 [RP-L40e] + MFN1 group by ubiquitination.
PRKN inhibits MFN2.
MFN2 binds OPA1.
MUL1/103906269 [MUL1] activates the complex of RPS27A/UBB/103902823 [RP-L40e] + MFN1 group by ubiquitination.
TBK1 activates SQSTM1, CALCOCO2 and OPTN by phosphorylation.
CALCOCO2 binds GABARAPL1 group.
SQSTM1 binds GABARAPL1 group.
OPTN binds GABARAPL1 group.
USP8 activates PRKN.
USP15 inhibits MFN1 group.
MFN1 group binds TAX1BP1, SQSTM1, CALCOCO2, OPTN and NBR1.
TAX1BP1 binds GABARAPL1 group.
NBR1 binds GABARAPL1 group.
USP30 inhibits MFN1 group.
CSNK2A1/CSNK2A2/103893281 [CSNK2A] inhibits FUNDC1 by phosphorylation.
SRC inhibits FUNDC1 by phosphorylation.
ULK1 activates FUNDC1, BNIP3 and BNIP3L by phosphorylation.
BNIP3L binds GABARAPL1 group.
BNIP3 binds GABARAPL1 group.
EIF2AK3 phosphorylates EIF2S1.
EIF2S1 activates ATF4.
ATF4 induces expression of PRKN.
HRAS group (HRAS, KRAS, NRAS, MRAS, RRAS2) indirectly activates HIF1A.
HIF1A induces expression of BNIP3 and BNIP3L.
MAPK8/MAPK10/MAPK9 activates JUN by phosphorylation.
E2F1 induces expression of BNIP3.
BCL2L13 binds GABARAPL1 group.
FKBP8 binds GABARAPL1 group.
MUL1/103906269 [MUL1] binds GABARAPL1 group.
SAMM50 binds GABARAPL1 group.
PHB2 binds GABARAPL1 group.
NLRX1 binds GABARAPL1 group.
MTX3/MTX1/MTX2 binds GABARAPL1 group.
FOXO3 activates CITED2.
CITED2 represses expression of BNIP3L.
SP1 induces expression of BNIP3L.
RABGEF1 activates RAB5A/RAB5B/RAB5C.
The complex of MON1A + CCZ1 activates RAB7A/RAB7B.
PRKN indirectly activates MITF and TFEB.
TBC1D15 activates RAB7A/RAB7B.

Genes:
HRAS (103896209): GTPase HRas [K02833]
103902823: ubiquitin [K02927]
RPS27A (103906553): ubiquitin-40S ribosomal protein S27a [K02977]
103893281: casein kinase II subunit alpha [K03097; EC 2.7.11.1]
CSNK2A1 (103901800): casein kinase II subunit alpha [K03097; EC 2.7.11.1]
CSNK2A2 (103908419): casein kinase II subunit alpha [K03097; EC 2.7.11.1]
TRAF2 (103908292): TNF receptor-associated factor 2 [K03173; EC 2.3.2.27]
EIF2S1 (103902474): translation initiation factor 2 subunit 1 [K03237]
ATF4 (103907762): cyclic AMP-dependent transcription factor ATF-4 [K04374]
MAPK8 (103897639): mitogen-activated protein kinase 8 isoform X2 [K04440; EC 2.7.11.24]
MAPK10 (103899746): mitogen-activated protein kinase 10 [K04440; EC 2.7.11.24]
MAPK9 (103904405): mitogen-activated protein kinase 9 isoform X1 [K04440; EC 2.7.11.24]
JUN (103905662): transcription factor AP-1 [K04448]
SIAH1 (103896804): E3 ubiquitin-protein ligase SIAH1 [K04506; EC 2.3.2.27]
PRKN (103907876): E3 ubiquitin-protein ligase parkin [K04556; EC 2.3.2.31]
BCL2L1 (103901803): bcl-2-like protein 1 [K04570]
SMURF1 (103905003): E3 ubiquitin-protein ligase SMURF1 [K04678; EC 2.3.2.26]
SMURF2 (103905898): E3 ubiquitin-protein ligase SMURF2 [K04678; EC 2.3.2.26]
SP1 (103898173): transcription factor Sp1 [K04684]
TBK1 (103900421): serine/threonine-protein kinase TBK1 [K05410; EC 2.7.11.10]
PINK1 (103907425): serine/threonine-protein kinase PINK1, mitochondrial [K05688; EC 2.7.11.1]
SRC (103895827): LOW QUALITY PROTEIN: proto-oncogene tyrosine-protein kinase Src [K05704; EC 2.7.10.2]
MFN2 (103907437): mitofusin-2 [K06030; EC 3.6.5.-]
SAMM50 (103898715): outer membrane protein insertion porin family [K07277]
KRAS (103898696): GTPase KRas isoform X1 [K07827]
NRAS (103893660): GTPase NRas [K07828]
RRAS2 (103906750): ras-related protein R-Ras2 [K07830]
MRAS (103895393): ras-related protein M-Ras [K07831]
RHOT1 (103905888): mitochondrial Rho GTPase 1 [K07870; EC 3.6.5.-]
RAB5A (103906647): ras-related protein Rab-5A [K07887]
RAB5B (103899546): LOW QUALITY PROTEIN: ras-related protein Rab-5B [K07888]
RAB5C (103901801): ras-related protein Rab-5C isoform X1 [K07889]
RAB7A (103903276): ras-related protein Rab-7a isoform X1 [K07897; EC 3.6.5.2]
RAB7B (103893594): ras-related protein Rab-7b [K07898]
HIF1A (103902441): hypoxia-inducible factor 1 alpha [K08268]
BECN1 (103901924): beclin-1 [K08334]
GABARAPL1 (103906583): gamma-aminobutyric acid receptor-associated protein-like 1 [K08341]
GABARAPL2 (103907279): gamma-aminobutyric acid receptor-associated protein-like 2 [K08341]
UBB (103897995): polyubiquitin-B [K08770]
EIF2AK3 (103907269): eukaryotic translation initiation factor 2-alpha kinase 3 [K08860; EC 2.7.11.1]
FOXO3 (103898789): forkhead box protein O3 [K09408]
MITF (103903212): microphthalmia-associated transcription factor [K09455]
FKBP8 (103899362): FK506-binding protein 8 [K09574; EC 5.2.1.8]
MAP1LC3C (103896320): microtubule-associated proteins 1A/1B light chain 3C [K10435]
MAP1LC3B (103897327): microtubule-associated proteins 1A/1B light chain 3B [K10435]
103901573: microtubule-associated proteins 1A/1B light chain 3C [K10435]
MAP1LC3A (103902897): microtubule-associated proteins 1A/1B light chain 3A isoform X1 [K10435]
AMFR (103896845): E3 ubiquitin-protein ligase AMFR [K10636; EC 2.3.2.36]
USP8 (103896634): ubiquitin carboxyl-terminal hydrolase 8 isoform X1 [K11839; EC 3.4.19.12]
USP30 (103902837): ubiquitin carboxyl-terminal hydrolase 30 [K11851; EC 3.4.19.12]
ARIH1 (103898588): ariadne-1 [K11968; EC 2.3.2.31]
NLRX1 (103906117): NLR family member X1 [K12653]
VCP (103906360): transitional endoplasmic reticulum ATPase [K13525]
SQSTM1 (103904394): sequestosome-1 isoform X1 [K14381]
BNIP3 (103897953): BCL2/adenovirus E1B 19 kDa protein-interacting protein 3 [K15464]
BNIP3L (103893798): BCL2/adenovirus E1B 19 kDa protein-interacting protein 3-like [K15465]
BCL2L13 (103898653): Bcl-2-like protein 13 [K15485]
TFEB (103893626): transcription factor EB [K15590]
PGAM5 (103894900): serine/threonine-protein phosphatase PGAM5 [K15637; EC 3.1.3.16]
103906269: E3 ubiquitin-protein ligase MUL1 [K15688; EC 2.3.2.27]
MUL1 (103907546): E3 ubiquitin-protein ligase MUL1 [K15688; EC 2.3.2.27]
OPA1 (103901518): optic atrophy protein 1 [K17079; EC 3.6.5.5]
PHB2 (103905506): prohibitin-2 [K17081]
E2F1 (103902903): LOW QUALITY PROTEIN: transcription factor E2F1 [K17454]
TOMM70 (103907599): mitochondrial import receptor subunit TOM70 [K17768]
TOMM20 (103901028): mitochondrial import receptor subunit TOM20 [K17770]
MTX3 (103893413): metaxin [K17776]
MTX1 (103894976): metaxin [K17776]
MTX2 (103898411): metaxin [K17776]
ATG9A (103895368): autophagy-related protein 9A [K17907]
103897130: autophagy-related protein 9A [K17907]
AMBRA1 (103897487): activating molecule in BECN1-regulated autophagy protein 1 [K17985]
FUNDC1 (103902028): FUN14 domain-containing protein 1 [K17986]
NBR1 (103901956): next to BRCA1 gene 1 protein isoform X1 [K17987]
OPTN (103904128): optineurin isoform X1 [K19946]
RABGEF1 (103905527): rab5 GDP/GTP exchange factor isoform X1 [K20131]
TBC1D15 (103893935): TBC1 domain family member 15 [K20168]
MON1A (103900448): vacuolar fusion protein MON1 homolog A [K20195]
USP15 (103900433): ubiquitin carboxyl-terminal hydrolase 15 [K21343; EC 3.4.19.12]
TAX1BP1 (103901176): tax1-binding protein 1 isoform X1 [K21347]
CALCOCO2 (103905944): calcium-binding and coiled-coil domain-containing protein 2 isoform X1 [K21348]
MFN1 (103906184): mitofusin 1 [K21356; EC 3.6.5.-]
ULK1 (103894863): serine/threonine-protein kinase ULK1 isoform X1 [K21357; EC 2.7.11.1]
CITED2 (103900719): Cbp/p300-interacting transactivator 2 [K21361]
CCZ1 (103904837): vacuolar fusion protein CCZ1 homolog [K27045]
